CWC25
Organism: Homo sapiens

Predicted complexes listed under this subunit:
- CWC25, CYTH4 [hu.MAP3]
- ARL6IP4, USP42, CWC25 [hu.MAP3]